RNA processing > RNA 3'-end processing > snRNA maturation > DSP snRNA processing complex > component DSP4
Ananas comosus, MapMan bin assignment (PLAZA 5.0)

Identifier: 16.3.2.1.4
Parent bin: RNA processing > RNA 3'-end processing > snRNA maturation > DSP snRNA processing complex

Genes assigned to this bin (1):
- Aco001990
